# Cytoskeleton organisation > cytoskeleton-plasma membrane-cell wall interface > integrin-like protein (AT14a)

Organism: Helianthus annuus
Source: MapMan bin assignment (PLAZA 5.0)

Genes assigned to this bin (4):
- HanXRQChr04g0128521
- HanXRQChr09g0272421
- HanXRQChr11g0331701
- HanXRQChr14g0452271

Identifier: 20.6.1
Parent bin: Cytoskeleton organisation > cytoskeleton-plasma membrane-cell wall interface
